Menaquinone biosynthesis in Megasphaera stantonii

Class: Quinol/quinone metabolism. Proteins placed by automatic annotation (unreviewed entries).

Sub-pathway: menaquinol from 1,4-dihydroxy-2-naphthoate
Step 2 of 2: demethylmenaquinone methyltransferase (EC 2.1.1.163). Genes: menG (DKB62_08555, A0A346B0H0)
  a 2-demethylmenaquinol + S-adenosyl-L-methionine = a menaquinol + S-adenosyl-L-homocysteine + H(+) [RHEA:42640]

Not placed at a step:
Other members. Genes: DKB62_08550 (A0A346B0G9)
